Organism: Cognatishimia activa. Proteins placed by automatic annotation (unreviewed entries).

Sub-pathway: AMP from IMP
Step 1 of 2: adenylosuccinate synthase (EC 6.3.4.4). Genes: purA (TA5114_00710, A0A0P1IMU5)
  IMP + L-aspartate + GTP = N(6)-(1,2-dicarboxyethyl)-AMP + GDP + phosphate + 2 H(+) [RHEA:15753]
Step 2 of 2: adenylosuccinate lyase (EC 4.3.2.2). Genes: purB (TA5114_02692, A0A0P1ITD1)
  N(6)-(1,2-dicarboxyethyl)-AMP = fumarate + AMP [RHEA:16853]
  (2S)-2-[5-amino-1-(5-phospho-beta-D-ribosyl)imidazole-4-carboxamido]succinate = 5-amino-1-(5-phospho-beta-D-ribosyl)imidazole-4-carboxamide + fumarate [RHEA:23920]

Pathway: AMP biosynthesis via de novo pathway (purine metabolism) in Cognatishimia activa.
